alpha-Linolenic acid metabolism - Neisseria canis
KEGG pathway nci00592
Organism: Neisseria canis (Prokaryotes > Bacteria > Betaproteobacteria > Neisseria)
The steps and any description are KEGG's general ones. This genome's genes are matched to them by orthology.
Class: Metabolism > Lipid metabolism

Reactions
Phosphatidylcholine => (9Z,12Z,15Z)-Octadecatrienoic acid. Phosphatidylcholine + H2O <=> 1-Acyl-sn-glycero-3-phosphocholine + (9Z,12Z,15Z)-Octadecatrienoic acid (R07859, EC 3.1.1.4). Catalysed by phospholipase A1/A2: NCTC10296_02099.
Phosphatidylcholine => (9Z,12Z,15Z)-Octadecatrienoic acid. Phosphatidylcholine + H2O <=> 2-Acyl-sn-glycero-3-phosphocholine + (9Z,12Z,15Z)-Octadecatrienoic acid (R07860, EC 3.1.1.32). Catalysed by phospholipase A1/A2: NCTC10296_02099; cGAMP-activated phospholipase: NCTC10296_01803.
